Heme O biosynthesis in Bradyrhizobium australiense

Class: Porphyrin-containing compound metabolism. Proteins placed by automatic annotation (unreviewed entries).

Sub-pathway: heme O from protoheme
Step 1 of 1: heme o synthase (EC 2.5.1.141). Genes: ctaB (HCN58_10835, A0A7Y4GQF9)
  heme b + (2E,6E)-farnesyl diphosphate + H2O = Fe(II)-heme o + diphosphate [RHEA:28070]
